Organism: Taenia asiatica. Proteins placed by automatic annotation (unreviewed entries).

Other members. Genes: TASK_LOCUS3443 (A0A0R3W150)

Pathway: protein lipoylation via exogenous pathway (protein modification) in Taenia asiatica.
